Phosphonate and phosphinate metabolism in Komagataella pastoris (genes given as their S. cerevisiae orthologs)
Subsystem of ecModel_batch (Yeast-Species-GEMs, ec_Komagataella_pastoris_GEM), a genome-scale metabolic model of Komagataella pastoris (genes given as their S. cerevisiae orthologs). It holds 18 reactions and 3 genes.

1. choline phosphate cytididyltransferase (No1) (r_0274No1)
   choline phosphate + CTP + H+ + 8.3417e-06 prot_P13259 => CDP-choline + diphosphate  (cytoplasm)
   Genes: PCT1

2. phosphoethanolamine cytidyltransferase (No1) (r_0885No1)
   CTP + H+ + O-phosphoethanolamine + 0.00024155 prot_P33412 => CDP-ethanolamine + diphosphate  (cytoplasm)
   Genes: ECT1

3. ethanolaminephosphotransferase (1-16:0, 2-16:1), ER membrane (No1) (r_2520No1)
   diglyceride (1-16:0, 2-16:1) [endoplasmic reticulum membrane] + CDP-ethanolamine [endoplasmic reticulum membrane] + 0.99562 prot_P17898 [cytoplasm] => H+ [endoplasmic reticulum membrane] + CMP [endoplasmic reticulum membrane] + phosphatidylethanolamine (1-16:0, 2-16:1) [endoplasmic reticulum membrane]
   Genes: CPT1

4. ethanolaminephosphotransferase (1-16:1, 2-16:1), ER membrane (No1) (r_2521No1)
   diglyceride (1-16:1, 2-16:1) [endoplasmic reticulum membrane] + CDP-ethanolamine [endoplasmic reticulum membrane] + 0.99562 prot_P17898 [cytoplasm] => H+ [endoplasmic reticulum membrane] + CMP [endoplasmic reticulum membrane] + phosphatidylethanolamine (1-16:1, 2-16:1) [endoplasmic reticulum membrane]
   Genes: CPT1

5. ethanolaminephosphotransferase (1-18:0, 2-16:1), ER membrane (No1) (r_2522No1)
   diglyceride (1-18:0, 2-16:1) [endoplasmic reticulum membrane] + CDP-ethanolamine [endoplasmic reticulum membrane] + 0.99562 prot_P17898 [cytoplasm] => H+ [endoplasmic reticulum membrane] + CMP [endoplasmic reticulum membrane] + phosphatidylethanolamine (1-18:0, 2-16:1) [endoplasmic reticulum membrane]
   Genes: CPT1

6. ethanolaminephosphotransferase (1-18:1, 2-16:1), ER membrane (No1) (r_2523No1)
   diglyceride (1-18:1, 2-16:1) [endoplasmic reticulum membrane] + CDP-ethanolamine [endoplasmic reticulum membrane] + 0.99562 prot_P17898 [cytoplasm] => H+ [endoplasmic reticulum membrane] + CMP [endoplasmic reticulum membrane] + phosphatidylethanolamine (1-18:1, 2-16:1) [endoplasmic reticulum membrane]
   Genes: CPT1

7. ethanolaminephosphotransferase (1-16:0, 2-18:1), ER membrane (No1) (r_2524No1)
   diglyceride (1-16:0, 2-18:1) [endoplasmic reticulum membrane] + CDP-ethanolamine [endoplasmic reticulum membrane] + 0.99562 prot_P17898 [cytoplasm] => H+ [endoplasmic reticulum membrane] + CMP [endoplasmic reticulum membrane] + phosphatidylethanolamine (1-16:0, 2-18:1) [endoplasmic reticulum membrane]
   Genes: CPT1

8. ethanolaminephosphotransferase (1-16:1, 2-18:1), ER membrane (No1) (r_2525No1)
   diglyceride (1-16:1, 2-18:1) [endoplasmic reticulum membrane] + CDP-ethanolamine [endoplasmic reticulum membrane] + 0.99562 prot_P17898 [cytoplasm] => H+ [endoplasmic reticulum membrane] + CMP [endoplasmic reticulum membrane] + phosphatidylethanolamine (1-16:1, 2-18:1) [endoplasmic reticulum membrane]
   Genes: CPT1

9. ethanolaminephosphotransferase (1-18:0, 2-18:1), ER membrane (No1) (r_2526No1)
   diglyceride (1-18:0, 2-18:1) [endoplasmic reticulum membrane] + CDP-ethanolamine [endoplasmic reticulum membrane] + 0.99562 prot_P17898 [cytoplasm] => H+ [endoplasmic reticulum membrane] + CMP [endoplasmic reticulum membrane] + phosphatidylethanolamine (1-18:0, 2-18:1) [endoplasmic reticulum membrane]
   Genes: CPT1

10. ethanolaminephosphotransferase (1-18:1, 2-18:1), ER membrane (No1) (r_2527No1)
   diglyceride (1-18:1, 2-18:1) [endoplasmic reticulum membrane] + CDP-ethanolamine [endoplasmic reticulum membrane] + 0.99562 prot_P17898 [cytoplasm] => H+ [endoplasmic reticulum membrane] + CMP [endoplasmic reticulum membrane] + phosphatidylethanolamine (1-18:1, 2-18:1) [endoplasmic reticulum membrane]
   Genes: CPT1

11. cholinephosphotransferase (1-16:0, 2-16:1), ER membrane (No1) (r_2528No1)
   diglyceride (1-16:0, 2-16:1) [endoplasmic reticulum membrane] + CDP-choline [endoplasmic reticulum membrane] + 0.99562 prot_P17898 [cytoplasm] => H+ [endoplasmic reticulum membrane] + CMP [endoplasmic reticulum membrane] + phosphatidylcholine (1-16:0, 2-16:1) [endoplasmic reticulum membrane]
   Genes: CPT1

12. cholinephosphotransferase (1-16:1, 2-16:1), ER membrane (No1) (r_2529No1)
   diglyceride (1-16:1, 2-16:1) [endoplasmic reticulum membrane] + CDP-choline [endoplasmic reticulum membrane] + 0.99562 prot_P17898 [cytoplasm] => H+ [endoplasmic reticulum membrane] + CMP [endoplasmic reticulum membrane] + phosphatidylcholine (1-16:1, 2-16:1) [endoplasmic reticulum membrane]
   Genes: CPT1

13. cholinephosphotransferase (1-18:0, 2-16:1), ER membrane (No1) (r_2530No1)
   diglyceride (1-18:0, 2-16:1) [endoplasmic reticulum membrane] + CDP-choline [endoplasmic reticulum membrane] + 0.99562 prot_P17898 [cytoplasm] => H+ [endoplasmic reticulum membrane] + CMP [endoplasmic reticulum membrane] + phosphatidylcholine (1-18:0, 2-16:1) [endoplasmic reticulum membrane]
   Genes: CPT1

14. cholinephosphotransferase (1-18:1, 2-16:1), ER membrane (No1) (r_2531No1)
   diglyceride (1-18:1, 2-16:1) [endoplasmic reticulum membrane] + CDP-choline [endoplasmic reticulum membrane] + 0.99562 prot_P17898 [cytoplasm] => H+ [endoplasmic reticulum membrane] + CMP [endoplasmic reticulum membrane] + phosphatidylcholine (1-18:1, 2-16:1) [endoplasmic reticulum membrane]
   Genes: CPT1

15. cholinephosphotransferase (1-16:0, 2-18:1), ER membrane (No1) (r_2532No1)
   diglyceride (1-16:0, 2-18:1) [endoplasmic reticulum membrane] + CDP-choline [endoplasmic reticulum membrane] + 0.99562 prot_P17898 [cytoplasm] => H+ [endoplasmic reticulum membrane] + CMP [endoplasmic reticulum membrane] + phosphatidylcholine (1-16:0, 2-18:1) [endoplasmic reticulum membrane]
   Genes: CPT1

16. cholinephosphotransferase (1-16:1, 2-18:1), ER membrane (No1) (r_2533No1)
   diglyceride (1-16:1, 2-18:1) [endoplasmic reticulum membrane] + CDP-choline [endoplasmic reticulum membrane] + 0.99562 prot_P17898 [cytoplasm] => H+ [endoplasmic reticulum membrane] + CMP [endoplasmic reticulum membrane] + phosphatidylcholine (1-16:1, 2-18:1) [endoplasmic reticulum membrane]
   Genes: CPT1

17. cholinephosphotransferase (1-18:0, 2-18:1), ER membrane (No1) (r_2534No1)
   diglyceride (1-18:0, 2-18:1) [endoplasmic reticulum membrane] + CDP-choline [endoplasmic reticulum membrane] + 0.99562 prot_P17898 [cytoplasm] => H+ [endoplasmic reticulum membrane] + CMP [endoplasmic reticulum membrane] + phosphatidylcholine (1-18:0, 2-18:1) [endoplasmic reticulum membrane]
   Genes: CPT1

18. cholinephosphotransferase (1-18:1, 2-18:1), ER membrane (No1) (r_2535No1)
   diglyceride (1-18:1, 2-18:1) [endoplasmic reticulum membrane] + CDP-choline [endoplasmic reticulum membrane] + 0.99562 prot_P17898 [cytoplasm] => H+ [endoplasmic reticulum membrane] + CMP [endoplasmic reticulum membrane] + phosphatidylcholine (1-18:1, 2-18:1) [endoplasmic reticulum membrane]
   Genes: CPT1